Mycolic acid biosynthesis - Mycobacteroides stephanolepidis
KEGG pathway mste00074
Organism: Mycobacteroides stephanolepidis (Prokaryotes > Bacteria > Actinomycetota > Mycobacteroides)
Genes are placed on KEGG's reference pathway by orthology. The organism may not use every step.
Class: Metabolism > Lipid metabolism

Meromycolic acid biosynthesis, initiation and elongation FAS II (KasA) (module M00885, complete in this genome):
Step 1: Acetyl-CoA => Malonyl-CoA. ATP + Acetyl-CoA + HCO3- <=> ADP + Orthophosphate + Malonyl-CoA (R00742, EC 6.4.1.2). Catalysed by acetyl-CoA/propionyl-CoA/long-chain acyl-CoA carboxylase, biotin carboxylase, biotin carboxyl carrier protein: MSTE_03786; acetyl-CoA/propionyl-CoA carboxylase carboxyl transferase subunit: MSTE_01794.
Step 2: Malonyl-CoA + Acyl-carrier protein => Malonyl-[acyl-carrier protein]. Malonyl-CoA + Acyl-carrier protein <=> CoA + Malonyl-[acyl-carrier protein] (R01626, EC 2.3.1.39, 2.3.1.-). Catalysed by [acyl-carrier-protein] S-malonyltransferase: MSTE_01797; fatty acid synthase, bacteria type: MSTE_01495.
Step 3: Long-chain acyl-CoA + Malonyl-[acyl-carrier protein] => Long-chain 3-oxoacyl-[acyl-carrier protein]. Long-chain acyl-CoA + Malonyl-[acyl-carrier protein] <=> Long-chain 3-oxoacyl-[acyl-carrier protein] + CoA + CO2 (R13257, EC 2.3.1.301). Catalysed by mycobacterial beta-ketoacyl-[acyl-carrier protein] synthase III: fabH (MSTE_01096).
Step 4: From the product of step 2: Long-chain acyl-[acyl-carrier protein] + Malonyl-[acyl-carrier protein] => Long-chain 3-oxoacyl-[acyl-carrier protein]. Long-chain acyl-[acyl-carrier protein] + Malonyl-[acyl-carrier protein] <=> Long-chain 3-oxoacyl-[acyl-carrier protein] + CO2 + Acyl-carrier protein (R13258, EC 2.3.1.293). Catalysed by meromycolic acid 3-oxoacyl-[acyl-carrier protein] synthase I: MSTE_01795, MSTE_04780.
Step 5: Long-chain 3-oxoacyl-[acyl-carrier protein] => Long-chain (3R)-3-hydroxyacyl-[acyl-carrier protein]. Long-chain (3R)-3-hydroxyacyl-[acyl-carrier protein] + NADP+ <=> Long-chain 3-oxoacyl-[acyl-carrier protein] + NADPH + H+ (R13259, EC 1.1.1.-). Catalysed by meromycolic acid 3-oxoacyl-[acyl-carrier protein] reductase: fabG1 (MSTE_02664).
Step 6: Long-chain (3R)-3-hydroxyacyl-[acyl-carrier protein] => Long-chain trans-2-enoyl-[acyl-carrier protein]. Long-chain (3R)-3-hydroxyacyl-[acyl-carrier protein] <=> Long-chain trans-2-enoyl-[acyl-carrier protein] + H2O (R13260, EC 4.2.1.-). Catalysed by meromycolic acid (3R)-3-hydroxyacyl-[acyl-carrier protein] dehydratase HadA: MSTE_04050; meromycolic acid (3R)-3-hydroxyacyl-[acyl-carrier protein] dehydratase HadB: MSTE_04049; meromycolic acid (3R)-3-hydroxyacyl-[acyl-carrier protein] dehydratase HadAB: MSTE_04931.
Step 7: Long-chain trans-2-enoyl-[acyl-carrier protein] => Long-chain acyl-[acyl-carrier protein]. Long-chain acyl-[acyl-carrier protein] + NAD+ <=> Long-chain trans-2-enoyl-[acyl-carrier protein] + NADH + H+ (R13261, EC 1.3.1.118). Catalysed by meromycolic acid enoyl-[acyl-carrier protein] reductase: MSTE_02663.
Step 8: From the product of step 2: Very-long-chain acyl-[acyl-carrier protein] + Malonyl-[acyl-carrier protein] => Very-long-chain 3-oxoacyl-[acyl-carrier protein]. Very-long-chain acyl-[acyl-carrier protein] + Malonyl-[acyl-carrier protein] <=> Very-long-chain 3-oxoacyl-[acyl-carrier protein] + CO2 + Acyl-carrier protein (R13262, EC 2.3.1.293). Catalysed by meromycolic acid 3-oxoacyl-[acyl-carrier protein] synthase I: MSTE_01795, MSTE_04780.
Step 9: Very-long-chain 3-oxoacyl-[acyl-carrier protein] => Very-long-chain (3R)-3-hydroxyacyl-[acyl-carrier protein]. Very-long-chain (3R)-3-hydroxyacyl-[acyl-carrier protein] + NADP+ <=> Very-long-chain 3-oxoacyl-[acyl-carrier protein] + NADPH + H+ (R13263, EC 1.1.1.-). Catalysed by meromycolic acid 3-oxoacyl-[acyl-carrier protein] reductase: fabG1.
Step 10: Very-long-chain (3R)-3-hydroxyacyl-[acyl-carrier protein] => Very-long-chain trans-2-enoyl-[acyl-carrier protein]. Very-long-chain (3R)-3-hydroxyacyl-[acyl-carrier protein] <=> Very-long-chain trans-2-enoyl-[acyl-carrier protein] + H2O (R13264, EC 4.2.1.-). Catalysed by meromycolic acid (3R)-3-hydroxyacyl-[acyl-carrier protein] dehydratase HadA: MSTE_04050; meromycolic acid (3R)-3-hydroxyacyl-[acyl-carrier protein] dehydratase HadB: MSTE_04049; meromycolic acid (3R)-3-hydroxyacyl-[acyl-carrier protein] dehydratase HadAB: MSTE_04931.
Step 11: Very-long-chain trans-2-enoyl-[acyl-carrier protein] => Very-long-chain acyl-[acyl-carrier protein]. Very-long-chain acyl-[acyl-carrier protein] + NAD+ <=> Very-long-chain trans-2-enoyl-[acyl-carrier protein] + NADH + H+ (R13265, EC 1.3.1.118). Catalysed by meromycolic acid enoyl-[acyl-carrier protein] reductase: MSTE_02663.
Step 12: From the product of step 2: Ultra-long-chain mono-unsaturated acyl-[acyl-carrier protein] + Malonyl-[acyl-carrier protein] => Ultra-long-chain mono-unsaturated 3-oxo-fatty acyl-[acyl-carrier protein]. Ultra-long-chain mono-unsaturated acyl-[acyl-carrier protein] + Malonyl-[acyl-carrier protein] <=> Ultra-long-chain mono-unsaturated 3-oxo-fatty acyl-[acyl-carrier protein] + CO2 + Acyl-carrier protein (R13266, EC 2.3.1.293). Catalysed by meromycolic acid 3-oxoacyl-[acyl-carrier protein] synthase I: MSTE_01795, MSTE_04780.
Step 13: Ultra-long-chain mono-unsaturated 3-oxo-fatty acyl-[acyl-carrier protein] => Ultra-long-chain mono-unsaturated (3R)-3-hydroxyacyl-[acyl-carrier protein]. Ultra-long-chain mono-unsaturated (3R)-3-hydroxyacyl-[acyl-carrier protein] + NADP+ <=> Ultra-long-chain mono-unsaturated 3-oxo-fatty acyl-[acyl-carrier protein] + NADPH + H+ (R13267, EC 1.1.1.-). Catalysed by meromycolic acid 3-oxoacyl-[acyl-carrier protein] reductase: fabG1.
Step 14: Ultra-long-chain mono-unsaturated (3R)-3-hydroxyacyl-[acyl-carrier protein] => Ultra-long-chain mono-unsaturated trans-2-enoyl-[acyl-carrier protein]. Ultra-long-chain mono-unsaturated (3R)-3-hydroxyacyl-[acyl-carrier protein] <=> Ultra-long-chain mono-unsaturated trans-2-enoyl-[acyl-carrier protein] + H2O (R13268, EC 4.2.1.-). Catalysed by meromycolic acid (3R)-3-hydroxyacyl-[acyl-carrier protein] dehydratase HadA: MSTE_04050; meromycolic acid (3R)-3-hydroxyacyl-[acyl-carrier protein] dehydratase HadB: MSTE_04049; meromycolic acid (3R)-3-hydroxyacyl-[acyl-carrier protein] dehydratase HadAB: MSTE_04931.
Step 15: Ultra-long-chain mono-unsaturated trans-2-enoyl-[acyl-carrier protein] => Ultra-long-chain mono-unsaturated acyl-[acyl-carrier protein]. Ultra-long-chain mono-unsaturated acyl-[acyl-carrier protein] + NAD+ <=> Ultra-long-chain mono-unsaturated trans-2-enoyl-[acyl-carrier protein] + NADH + H+ (R13269, EC 1.3.1.118). Catalysed by meromycolic acid enoyl-[acyl-carrier protein] reductase: MSTE_02663.

Mycolic acid biosynthesis, meromycolic acid + alpha-carboxyacyl-CoA + trehalose => TMM => TDM/mAGP/GMM (module M00887, complete in this genome):
Step 1: Very-long-chain acyl-CoA => Very-long-chain alpha-carboxyacyl-CoA. ATP + Very-long-chain acyl-CoA + HCO3- <=> ADP + Orthophosphate + Very-long-chain alpha-carboxyacyl-CoA (R13256, EC 6.4.1.-). Catalysed by acetyl-CoA/propionyl-CoA/long-chain acyl-CoA carboxylase, biotin carboxylase, biotin carboxyl carrier protein: MSTE_03786; long-chain acyl-CoA carboxylase carboxyl transferase subunit: MSTE_00180; propionyl-CoA/long-chain acyl-CoA carboxylase carboxyl transferase subunit: MSTE_03763; acyl-CoA carboxylase epsilon subunit: MSTE_03764.
Step 2: New starting compound: Meromycolic acid => Meromycoloyl-[acp Pks13]. ATP + Meromycolic acid + Acyl-carrier protein <=> AMP + Diphosphate + Meromycoloyl-[acp Pks13] (R13274, EC 6.2.1.-). Catalysed by fatty acyl-AMP ligase FadD32: MSTE_00178, MSTE_04632.
Step 3: Meromycoloyl-[acp Pks13] + Very-long-chain alpha-carboxyacyl-CoA + alpha,alpha-Trehalose => Trehalose mycolic-beta-ketoester. Meromycoloyl-[acp] + Very-long-chain alpha-carboxyacyl-CoA + alpha,alpha-Trehalose <=> Trehalose mycolic-beta-ketoester + CoA + CO2 + Acyl-carrier protein (R13275). Catalysed by polyketide synthase 13: MSTE_00179.
Step 4: Trehalose mycolic-beta-ketoester => Trehalose monomycolate. Trehalose monomycolate + NADP+ <=> Trehalose mycolic-beta-ketoester + NADPH + H+ (R13276). Catalysed by mycolic acid reductase: MSTE_01530.
Step 5: Trehalose monomycolate => Trehalose dimycolate. 2 Trehalose monomycolate <=> alpha,alpha-Trehalose + Trehalose dimycolate (R13277, EC 2.3.1.122). Catalysed by diacylglycerol O-acyltransferase / trehalose O-mycolyltransferase / mycolyltransferase Ag85: MSTE_00174, MSTE_00175, MSTE_00176, MSTE_03350.
Step 6: From the product of step 4: Trehalose monomycolate => mAGP. Trehalose monomycolate + AGP <=> alpha,alpha-Trehalose + mAGP (R13278, EC 2.3.1.-). Catalysed by diacylglycerol O-acyltransferase / trehalose O-mycolyltransferase / mycolyltransferase Ag85: MSTE_00174, MSTE_00175, MSTE_00176, MSTE_03350.
Step 7: From the product of step 4: Trehalose monomycolate + D-Glucose => Glucose monomycolate. Trehalose monomycolate + D-Glucose <=> alpha,alpha-Trehalose + Glucose monomycolate (R13280, EC 2.3.1.-). Catalysed by diacylglycerol O-acyltransferase / trehalose O-mycolyltransferase / mycolyltransferase Ag85: MSTE_00174, MSTE_00175, MSTE_00176, MSTE_03350.

Meromycolic acid biosynthesis, initiation and elongation FAS II (KasA and KasB) (module M00886, partly present):
Step 1: Acetyl-CoA => Malonyl-CoA. Reaction R00742 (MSTE_03786, MSTE_01794), as in step 1 of module M00885.
Step 2: Malonyl-CoA + Acyl-carrier protein => Malonyl-[acyl-carrier protein]. Reaction R01626 (MSTE_01797, MSTE_01495), as in step 2 of module M00885.
Step 3: Long-chain acyl-CoA + Malonyl-[acyl-carrier protein] => Long-chain 3-oxoacyl-[acyl-carrier protein]. Reaction R13257 (fabH), as in step 3 of module M00885.
Step 4: From the product of step 2: Long-chain acyl-[acyl-carrier protein] + Malonyl-[acyl-carrier protein] => Long-chain 3-oxoacyl-[acyl-carrier protein]. Reaction R13258 (MSTE_01795, MSTE_04780), as in step 4 of module M00885.
Step 5: Long-chain 3-oxoacyl-[acyl-carrier protein] => Long-chain (3R)-3-hydroxyacyl-[acyl-carrier protein]. Reaction R13259 (fabG1), as in step 5 of module M00885.
Step 6: Long-chain (3R)-3-hydroxyacyl-[acyl-carrier protein] => Long-chain trans-2-enoyl-[acyl-carrier protein]. Reaction R13260 (MSTE_04050, MSTE_04049, MSTE_04931), as in step 6 of module M00885.
Step 7: Long-chain trans-2-enoyl-[acyl-carrier protein] => Long-chain acyl-[acyl-carrier protein]. Reaction R13261 (MSTE_02663), as in step 7 of module M00885.
Step 8: From the product of step 2: Very-long-chain acyl-[acyl-carrier protein] + Malonyl-[acyl-carrier protein] => Very-long-chain 3-oxoacyl-[acyl-carrier protein]. Reaction R13262 (MSTE_01795, MSTE_04780), as in step 8 of module M00885.
Step 9: Very-long-chain 3-oxoacyl-[acyl-carrier protein] => Very-long-chain (3R)-3-hydroxyacyl-[acyl-carrier protein]. Reaction R13263 (fabG1), as in step 9 of module M00885.
Step 10: Very-long-chain (3R)-3-hydroxyacyl-[acyl-carrier protein] => Very-long-chain trans-2-enoyl-[acyl-carrier protein]. Reaction R13264 (MSTE_04050, MSTE_04049, MSTE_04931), as in step 10 of module M00885.
Step 11: Very-long-chain trans-2-enoyl-[acyl-carrier protein] => Very-long-chain acyl-[acyl-carrier protein]. Reaction R13265 (MSTE_02663), as in step 11 of module M00885.
Step 12: From the product of step 2: Ultra-long-chain mono-unsaturated acyl-[acyl-carrier protein] + Malonyl-[acyl-carrier protein] => Ultra-long-chain mono-unsaturated 3-oxo-fatty acyl-[acyl-carrier protein]. Reaction R13266 (MSTE_01795, MSTE_04780), as in step 12 of module M00885.
Step 13: Ultra-long-chain mono-unsaturated 3-oxo-fatty acyl-[acyl-carrier protein] => Ultra-long-chain mono-unsaturated (3R)-3-hydroxyacyl-[acyl-carrier protein]. Reaction R13267 (fabG1), as in step 13 of module M00885.
Step 14: Ultra-long-chain mono-unsaturated (3R)-3-hydroxyacyl-[acyl-carrier protein] => Ultra-long-chain mono-unsaturated trans-2-enoyl-[acyl-carrier protein]. Reaction R13268 (MSTE_04050, MSTE_04049, MSTE_04931), as in step 14 of module M00885.
Step 15: Ultra-long-chain mono-unsaturated trans-2-enoyl-[acyl-carrier protein] => Ultra-long-chain mono-unsaturated acyl-[acyl-carrier protein]. Reaction R13269 (MSTE_02663), as in step 15 of module M00885.
Step 16: From the product of step 2: Ultra-long-chain di-unsaturated acyl-[acyl-carrier protein] + Malonyl-[acyl-carrier protein] => Ultra-long-chain di-unsaturated 3-oxo-fatty acyl-[acyl-carrier protein]. Reaction R13270. No gene is listed for this step.
Step 17: Ultra-long-chain di-unsaturated 3-oxo-fatty acyl-[acyl-carrier protein] => Ultra-long-chain di-unsaturated (3R)-3-hydroxyacyl-[acyl-carrier protein]. Ultra-long-chain di-unsaturated (3R)-3-hydroxyacyl-[acyl-carrier protein] + NADP+ <=> Ultra-long-chain di-unsaturated 3-oxo-fatty acyl-[acyl-carrier protein] + NADPH + H+ (R13271, EC 1.1.1.-). Catalysed by meromycolic acid 3-oxoacyl-[acyl-carrier protein] reductase: fabG1.
Step 18: Ultra-long-chain di-unsaturated (3R)-3-hydroxyacyl-[acyl-carrier protein] => Ultra-long-chain di-unsaturated trans-2-enoyl-[acyl-carrier protein]. Ultra-long-chain di-unsaturated (3R)-3-hydroxyacyl-[acyl-carrier protein] <=> Ultra-long-chain di-unsaturated trans-2-enoyl-[acyl-carrier protein] + H2O (R13272, EC 4.2.1.-). Catalysed by meromycolic acid (3R)-3-hydroxyacyl-[acyl-carrier protein] dehydratase HadB: MSTE_04049; meromycolic acid (3R)-3-hydroxyacyl-[acyl-carrier protein] dehydratase HadC: MSTE_04048; meromycolic acid (3R)-3-hydroxyacyl-[acyl-carrier protein] dehydratase HadD: MSTE_04160.
Step 19: Ultra-long-chain di-unsaturated trans-2-enoyl-[acyl-carrier protein] => Ultra-long-chain di-unsaturated acyl-[acyl-carrier protein]. Ultra-long-chain di-unsaturated acyl-[acyl-carrier protein] + NAD+ <=> Ultra-long-chain di-unsaturated trans-2-enoyl-[acyl-carrier protein] + NADH + H+ (R13273, EC 1.3.1.118). Catalysed by meromycolic acid enoyl-[acyl-carrier protein] reductase: MSTE_02663.

Further reactions:
- Trehalose dimycolate => Mycolic acid. Trehalose dimycolate + H2O <=> Mycolic acid + Trehalose monomycolate (R13279). Catalysed by trehalose dimycolate hydrolase: MSTE_03915.
- Apo-[acyl-carrier protein] => Acyl-carrier protein. CoA + Apo-[acyl-carrier protein] <=> Adenosine 3',5'-bisphosphate + Acyl-carrier protein (R01625, EC 2.7.8.7). Catalysed by holo-[acyl-carrier protein] synthase: acpS (MSTE_01496); enterobactin synthetase component D / holo-[acyl-carrier protein] synthase: MSTE_03093.

Other genes on the map:
- /: holo-[acyl-carrier protein] synthase [EC:6.3.2.14 2.7.8.7]
- MSTE_01691: hypothetical protein [K02078]
- acpP_1 (MSTE_01796): acyl carrier protein [K02078]
- acpP_2 (MSTE_03391): acyl carrier protein [K02078]
- MSTE_04256: acyl carrier protein [K02078]
- MSTE_04835: hypothetical protein [K02078]
- MSTE_00713: putative fatty acid desaturase [K03921; EC 1.14.19.2, 1.14.19.11, 1.14.19.26]
- MSTE_02092: putative acyl-[acyl-carrier protein] desaturase [K03921; EC 1.14.19.2, 1.14.19.11, 1.14.19.26]
- MSTE_02465: putative fatty acid desaturase [K03921; EC 1.14.19.2, 1.14.19.11, 1.14.19.26]
- MSTE_03320: putative acyl-[acyl-carrier protein] desaturase DesA1 [K03921; EC 1.14.19.2, 1.14.19.11, 1.14.19.26]
- MSTE_04568: putative acyl-[acyl-carrier protein] desaturase [K03921; EC 1.14.19.2, 1.14.19.11, 1.14.19.26]
- MSTE_01205: putative acyl-[acyl-carrier protein] desaturase DesA2 [K03922; EC 1.14.19.2, 1.14.19.-]
- MSTE_04265: putative mycolic acid synthase UmaA1 [K26590; EC 2.1.1.-]

Modules complete in this genome:
- Mycolic acid biosynthesis, meromycolic acid + alpha-carboxyacyl-CoA + trehalose => TMM => TDM/mAGP/GMM (M00887)
- Meromycolic acid biosynthesis, initiation and elongation FAS II (KasA) (M00885)
